Galactose metabolism - Sphingobium fuliginis KK22
KEGG pathway sbar00052
Organism: Sphingobium fuliginis KK22 (Prokaryotes > Bacteria > Alphaproteobacteria > Sphingobium)
Derived from the reference map by orthology, which does not show that the pathway is active here.
Class: Metabolism > Carbohydrate metabolism

## UDP-Galf biosynthesis, UDP-Glc => UDP-Galf (module M01004, complete in this genome)
(1) UDP-glucose <=> UDP-alpha-D-galactose (R00291, EC 5.1.3.2). Catalysed by UDP-glucose 4-epimerase: galE (H5V43_06825), H5V43_14205.
(2) UDP-alpha-D-galactose <=> UDP-alpha-D-galactofuranose (R00505, EC 5.4.99.9). Catalysed by UDP-galactopyranose mutase: glf (H5V43_16460).

## Further reactions
* D-Galactose <=> alpha-D-Galactose (R10619, EC 5.1.3.3). Catalysed by aldose 1-epimerase: H5V43_07705, H5V43_09090, H5V43_16810.
* 2-Dehydro-3-deoxy-D-galactonate => 2-Dehydro-3-deoxy-6-phospho-D-galactonate. ATP + 2-Dehydro-3-deoxy-D-galactonate <=> ADP + 2-Dehydro-3-deoxy-6-phospho-D-galactonate (R03387, EC 2.7.1.58). Catalysed by 2-dehydro-3-deoxygalactonokinase: H5V43_12345, H5V43_16835.
* 2-Dehydro-3-deoxy-6-phospho-D-galactonate => D-Glyceraldehyde 3-phosphate. 2-Dehydro-3-deoxy-6-phospho-D-galactonate <=> Pyruvate + D-Glyceraldehyde 3-phosphate (R01064, EC 4.1.2.21). Catalysed by 2-dehydro-3-deoxyphosphogalactonate aldolase: H5V43_16830.
* D-Galactose => D-Galactono-1,4-lactone. D-Galactose + NAD+ <=> D-Galactono-1,4-lactone + NADH + H+ (R01094, EC 1.1.1.48). Catalysed by D-galactose 1-dehydrogenase: H5V43_09110, H5V43_12365.
* D-Galactose => D-Galactono-1,4-lactone. D-Galactose + NADP+ <=> D-Galactono-1,4-lactone + NADPH + H+ (R01097, EC 1.1.1.48). Catalysed by D-galactose 1-dehydrogenase: H5V43_09110, H5V43_12365.
* alpha-D-Glucose <=> alpha-D-Glucose 6-phosphate. ATP + alpha-D-Glucose <=> ADP + alpha-D-Glucose 6-phosphate (R01786, EC 2.7.1.2). Catalysed by glucokinase: glk (H5V43_06925).
* Sucrose => D-Glucose + D-Fructose. Sucrose + H2O <=> D-Fructose + D-Glucose (R00801, EC 3.2.1.20). Catalysed by alpha-glucosidase: H5V43_08380, H5V43_08385.
* D-Glucose 1-phosphate <=> UDP-glucose. UTP + D-Glucose 1-phosphate <=> Diphosphate + UDP-glucose (R00289, EC 2.7.7.9). Catalysed by UTP--glucose-1-phosphate uridylyltransferase: H5V43_12545.
* D-Glucose 1-phosphate <=> alpha-D-Glucose 6-phosphate (R00959, EC 5.4.2.2). Catalysed by phosphoglucomutase: H5V43_06275.

## Compounds on the reference map, across all species
UDP-glucose; D-Glucose; UDP-alpha-D-galactose; D-Fructose 6-phosphate; Sucrose; D-Fructose; D-Glucose 1-phosphate; Glycerone phosphate; Glycerol; D-Glyceraldehyde 3-phosphate; D-Galactose; myo-Inositol; D-Mannose; Lactose; alpha-D-Glucose; alpha-D-Galactose 1-phosphate; Raffinose; D-Glyceraldehyde; alpha-D-Glucose 6-phosphate; D-Sorbitol; D-Tagatose; D-Galactonate; alpha-D-Galactose; D-Tagatose 6-phosphate; D-Galactose 6-phosphate; N-Acetyl-D-galactosamine; 2-Dehydro-3-deoxy-D-galactonate; alpha-D-Galactosyl-(1->3)-1D-myo-inositol; 2-Dehydro-3-deoxy-6-phospho-D-galactonate; Stachyose; Galactitol; D-Galactosamine; D-Galactono-1,5-lactone; D-Galactono-1,4-lactone; UDP-alpha-D-galactofuranose; D-Tagatose 1,6-bisphosphate; Lactose 6'-phosphate; Melibiitol; Epimelibiose; 3-beta-D-Galactosyl-sn-glycerol; Melibiose; D-Gal alpha 1->6D-Gal alpha 1->6D-Glucose; Galactan; Galactitol 1-phosphate; N-Acetyl-D-galactosamine 6-phosphate; D-Galactosamine 6-phosphate

## Modules complete in this genome
* UDP-Galf biosynthesis, UDP-Glc => UDP-Galf (M01004)

## Related pathways
* Glycolysis / Gluconeogenesis; Pentose phosphate pathway; Pentose and glucuronate interconversions; Fructose and mannose metabolism; Amino sugar and nucleotide sugar metabolism
